3,8-divinyl-chlorophyllide a biosynthesis I (aerobic, light-dependent) in Scytosiphon promiscuus
Subsystem of 16bestgem Scytosiphon promiscuus MALE, a genome-scale metabolic model of Scytosiphon promiscuus. It holds 6 reactions and 16 genes.

1. chlorophyllide-a:NADP+ 7,8-oxidoreductase (RXN-5285)
   3,8-divinyl protochlorophyllide a + NADPH + H+ + hν → NADP+ + chlorophyllide a2  (cytosol)
   Genes: (S_promiscuus_M_contig45_13686_1) or (S_promiscuus_M_contig15_3181_1)

2. Uroporphyrinogen-III carboxy-lyase (UROGENDECARBOX-RXN)
   uroporphyrinogen-III + 4 H+ → coproporphyrinogen III + 4 CO2  (cytosol)
   Genes: (S_promiscuus_M_contig36_11069_1) or (S_promiscuus_M_contig44_13508_1) or (S_promiscuus_M_contig44_13505_1) or (S_promiscuus_M_contig52_15330_1)

3. Coproporphyrinogen:oxygen oxidoreductase(decarboxylating) (RXN0-1461)
   coproporphyrinogen III + dioxygen + 2 H+ → protoporphyrinogen IX + 2 CO2 + 2 H2O  (cytosol)
   Genes: (S_promiscuus_M_contig21_6280_1) or (S_promiscuus_M_contig22_6479_1) or (S_promiscuus_M_contig22_6479_1 and S_promiscuus_M_contig21_6280_1) or (S_promiscuus_M_contig16_3628_1)

4. Protoporphyrinogen-IX:oxygen oxidoreductase (PROTOPORGENOXI-RXN)
   protoporphyrinogen IX + 3 dioxygen → protoporphyrin IX + 3 hydrogen peroxide  (cytosol)
   Genes: (S_promiscuus_M_contig52_15354_1) or (S_promiscuus_M_contig5_14778_1)

5. Mg-protoporphyrin IX magnesium-lyase (RXN1F-20)
   ATP + protoporphyrin IX + Mg2+ + H2O → 3 H+ + Mg-protoporphyrin + phosphate + ADP  (cytosol)
   Genes: (S_promiscuus_M_contig4_12036_1) or (S_promiscuus_M_contig50_15028_1) or (S_promiscuus_M_contig2_4725_1) or (S_promiscuus_M_contig45_13618_1)

6. S-adenosyl-L-methionine:magnesium-protoporphyrin-IX (RXN-MG-PROTOPORPHYRIN-METHYLESTER-SYN)
   S-adenosyl-L-methionine + Mg-protoporphyrin → S-adenosyl-L-homocysteine + magnesium-protoporphyrin IX 13-monomethyl ester  (cytosol)
   Genes: S_promiscuus_M_contig2_5246_1